# Propanoate metabolism - Bifidobacterium crudilactis UW_FK_BIF1_1
KEGG pathway bcru00640
Organism: Bifidobacterium crudilactis UW_FK_BIF1_1
Derived from the reference map by orthology, which does not show that the pathway is active here.
Only part of this genome's gene assignments is listed here.
Class: Metabolism > Carbohydrate metabolism

Reactions
2-Oxobutanoate <=> Propanoyl-CoA. 2-Oxobutanoate + CoA <=> Propanoyl-CoA + Formate (R06987, EC 2.3.1.54). Catalysed by formate C-acetyltransferase: pflB (ACFWT0_03490).
Succinate <=> Succinyl-CoA. ATP + Succinate + CoA <=> ADP + Orthophosphate + Succinyl-CoA (R00405, EC 6.2.1.5). Catalysed by succinyl-CoA synthetase alpha subunit: sucD (ACFWT0_02370); succinyl-CoA synthetase beta subunit: sucC (ACFWT0_02375).
